Glycolysis / Gluconeogenesis in Segniliparus rugosus ATCC BAA 974
Subsystem of EMBL GEMs Segniliparus rugosus ATCC BAA 974, a genome-scale metabolic model of Segniliparus rugosus ATCC BAA 974. It holds 18 reactions and 18 genes.
The model file names no subsystems; reactions are grouped by the subsystem or pathway that their identifiers have in BiGG, VMH, KEGG or MetaCyc, so a group may be only a fragment of its pathway.

1. Alcohol dehydrogenase (ethanol, NADP) (ALCD2y), EC 1.1.1.1, 1.1.1.184, 1.1.1.2
   Ethanol + NADP+ <-> Acetaldehyde + H+ + NADPH  (cytosol)
   Genes: WP_007471326.1

2. Fructose-bisphosphate aldolase (FBA), EC 4.1.2.13
   D-Fructose 1,6-bisphosphate <-> Dihydroxyacetone phosphate + Glyceraldehyde 3-phosphate  (cytosol)
   Genes: WP_007468993.1

3. Triose-phosphate isomerase (TPI), EC 5.3.1.1
   Dihydroxyacetone phosphate <-> Glyceraldehyde 3-phosphate  (cytosol)
   Genes: WP_007467141.1

4. Glyceraldehyde-3-phosphate dehydrogenase (GAPD), EC 1.2.1.59
   Glyceraldehyde 3-phosphate + NAD+ + Phosphate <-> 3-Phospho-D-glyceroyl phosphate + H+ + NADH  (cytosol)
   Genes: WP_007467137.1

5. Phosphoglycerate kinase (PGK), EC 2.7.2.3
   3-Phospho-D-glycerate + ATP <-> 3-Phospho-D-glyceroyl phosphate + ADP  (cytosol)
   Genes: WP_007467138.1

6. Fructose-bisphosphatase (FBP), EC 3.1.3.11
   D-Fructose 1,6-bisphosphate + H2O -> D-Fructose 6-phosphate + Phosphate  (cytosol)
   Genes: WP_007468000.1 or WP_021030860.1

7. Glycine-cleavage complex (GCCc), EC 1.8.1.4
   NAD+ + Dihydrolipolprotein -> H+ + NADH + Lipoylprotein  (cytosol)

8. Hexokinase (D-glucose:ATP) (HEX1), EC 2.7.1.2
   ATP + D-Glucose -> ADP + D-Glucose 6-phosphate + H+  (cytosol)

9. PEPCK re (PEPCK_re), EC 4.1.1.32
   GTP + Oxaloacetate -> CO2 + GDP + Phosphoenolpyruvate  (cytosol)
   Genes: WP_051357229.1

10. Pyruvate kinase (PYK), EC 2.7.1.40
   ADP + H+ + Phosphoenolpyruvate -> ATP + Pyruvate  (cytosol)
   Genes: WP_021030298.1

11. Pyruvate dehydrogenase (PDH), EC 2.3.1.12
   CoA + NAD+ + Pyruvate -> Acetyl-CoA + CO2 + NADH  (cytosol)
   Genes: WP_007470728.1 and WP_007471788.1 and WP_021030287.1

12. Pyruvate-ferredoxin oxidoreductase (POR_syn), EC 1.2.7.1, 1.2.7.11
   CoA + Pyruvate + 2 Oxidized ferredoxin -> Acetyl-CoA + CO2 + H+ + 2 Reduced ferredoxin  (cytosol)

13. Phosphoglycerate mutase (PGM), EC 5.4.2.12
   D-Glycerate 2-phosphate <-> 3-Phospho-D-glycerate  (cytosol)
   Genes: WP_007467158.1 or WP_007467891.1 or WP_007468713.1 or WP_007472485.1

14. 1,4-alpha-glucan branching enzyme (glycogen -> bglycogen) (GLBRAN2), EC 2.4.1.18
   Glycogen -> Branching glycogen  (cytosol)
   Genes: WP_007471045.1

15. Glycogen debranching enzyme (bglycogen -> glycogen) (GLDBRAN2), EC 2.4.1.18
   Branching glycogen -> Glycogen  (cytosol)

16. Glycogen phosphorylase (GLCP)
   Glycogen + Phosphate -> D-Glucose 1-phosphate  (cytosol)
   Genes: WP_007471045.1

17. Glucose-1-phosphate adenylyltransferase (GLGC), EC 2.7.7.27
   ATP + D-Glucose 1-phosphate + H+ -> ADPglucose + Diphosphate  (cytosol)
   Genes: WP_007469014.1

18. Glycogen synthase (ADPGlc) (GLCS1), EC 2.4.1.21
   ADPglucose -> ADP + Glycogen + H+  (cytosol)

Genes: WP_007471326.1, WP_007468993.1, WP_007468000.1, WP_021030860.1, WP_007467137.1, WP_007471045.1, WP_007469014.1, WP_007470728.1, WP_007471788.1, WP_021030287.1, WP_051357229.1, WP_007467138.1, WP_007467158.1, WP_007467891.1, WP_007468713.1, WP_007472485.1, WP_021030298.1, WP_007467141.1